GMP biosynthesis in Verruconis gallopava

Class: Purine metabolism. Proteins placed by automatic annotation (unreviewed entries).

Sub-pathway: GMP from XMP (L-Gln route)
Step 1 of 1: GMP synthase (glutamine-hydrolyzing) (EC 6.3.5.2). Genes: PV09_06799 (A0A0D1YMF0)
  XMP + L-glutamine + ATP + H2O = GMP + L-glutamate + AMP + diphosphate + 2 H(+) [RHEA:11680]
